Organism: Eucalyptus grandis
Source: MapMan bin assignment (MapMan 3, Phytozome 201)

Auxin (3):
- EUGRSUZ_C03663
- LOC104430388 (protein NDL1)
- LOC104437828 (protein NDL2)

MapMan bin: transport > hormones
Identifier: 34.23
Parent bin: transport
Child terms with annotated genes: transport > hormones > auxin (3)
